N(7)-methylguanine-tRNA biosynthesis in Smittium mucronatum

Class: tRNA modification. Proteins placed by automatic annotation (unreviewed entries).

Member: tRNA (guanine(46)-N(7))-methyltransferase (EC 2.1.1.33). Genes: TRM8 (AYI68_g5124, A0A1R0GV39)
  guanosine(46) in tRNA + S-adenosyl-L-methionine = N(7)-methylguanosine(46) in tRNA + S-adenosyl-L-homocysteine [RHEA:42708]
Other members. Genes: AYI68_g4212 (A0A1R0GXR3)
